Organism: Galdieria sulphuraria
Source: MapMan bin assignment (Mercator4 X4, Ensembl Plants 39)

Genes assigned to this bin (1):
- Gasu_04860 (NADH dehydrogenase (ubiquinone) 1 beta subcomplex 9)

MapMan bin: Cellular respiration > oxidative phosphorylation > NADH dehydrogenase complex > non-core components > beta subcomplex > NDUFB9 component
Identifier: 2.4.1.4.2.5
Parent bin: Cellular respiration > oxidative phosphorylation > NADH dehydrogenase complex > non-core components > beta subcomplex
